Virion - Flavivirus and Alphavirus - Pan paniscus (bonobo)
KEGG pathway pps03264
Organism: Pan paniscus (bonobo) (Eukaryotes > Animals > Mammals > Primates)
Genes are placed on KEGG's reference pathway by orthology. The organism may not use every step.
Class: Genetic Information Processing > Information processing in viruses

Genes
* TYRO3 (100986833): tyrosine-protein kinase receptor TYRO3 isoform X1 [K05116; EC 2.7.10.1]
* 100978434: C-type lectin domain family 4 member M [K06563]
* CD209 (100990567): CD209 antigen [K06563]
* 117976986: CD209 antigen-like protein 2 [K06563]
* PHB1 (100967501): prohibitin 1 [K17080]
* 117981690: prohibitin 1-like [K17080]
* HAVCR1 (100976087): hepatitis A virus cellular receptor 1 isoform X1 [K20413]
* MXRA8 (100970021): matrix remodeling-associated protein 8 isoform X3 [K24402]
